One subsystem of EMBL GEMs Soonwooa buanensis DSM 22323, a genome-scale metabolic model of Soonwooa buanensis DSM 22323: 5 reactions and 4 genes.
The model file names no subsystems; reactions are grouped by the subsystem or pathway that their identifiers have in BiGG, VMH, KEGG or MetaCyc, so a group may be only a fragment of its pathway.

- Adenosine 5'-phosphosulfate + Reduced thioredoxin → AMP + 2 H+ + Sulfite + Oxidized thioredoxin in the cytosol. Adenosine 5'-phosphosulfate reductase; (EC 1.8.4.10), encoded by WP_079667873.1.
- 5 H+ + 3 NADPH + Sulfite → 3 H2O + Hydrogen sulfide + 3 NADP+ in the cytosol. Sulfite reductase (NADPH2) (EC 1.8.1.2), encoded by WP_079665495.1 and WP_079667880.1.
- Reduced FMN + O2 + Taurine → Aminoacetaldehyde + FMN + H+ + H2O + Sulfite in the cytosol. FMNH2 dependent monooxygenase, no gene assigned.
- Aminoacetaldehyde + H2O + NAD+ → Glycine + 2 H+ + NADH in the cytosol. Aminoacetaldehyde oxidation, encoded by WP_079666747.1.
- 3 Menaquinol 8 [cytosol] + 2 H+ [periplasm] + Sulfite [periplasm] → 3 Menaquinone 8 [cytosol] + 3 H2O [periplasm] + Hydrogen sulfide [periplasm]. Sulfite reductase (menaquinol) periplasmic, no gene assigned.

Genes: WP_079666747.1, WP_079667873.1, WP_079665495.1, WP_079667880.1

Subsystem: Sulfur metabolism